Organism: Quercus lobata
Source: ValleyoakCyc enzyme list, placed on PMN pathways by enzyme name (computationally predicted pathway/genome database)

Reactions in order:
1. glycine + a [glycine-cleavage complex H protein] N6-[(R)-lipoyl]-L-lysine + H+ <=> a [glycine-cleavage complex H protein] N6-aminomethyldihydrolipoyl-L-lysine + CO2 (EC 1.4.4.2)
   enzyme: glycine decarboxylase, encoded by QL04P088354, QL08P021213, QL02P001223, QL10P046036, QL02P060797, QL02P062818
   follows step 3
2. a [glycine-cleavage complex H protein] N6-aminomethyldihydrolipoyl-L-lysine + a tetrahydrofolate <=> a [glycine-cleavage complex H protein] N6-dihydrolipoyl-L-lysine + a 5,10-methylenetetrahydrofolate + ammonium (EC 2.1.2.10)
   enzyme: aminomethyltransferase, encoded by QL05P072692, QL02P099211, QL02P099920
3. a [glycine-cleavage complex H protein] N6-dihydrolipoyl-L-lysine + NAD+ <=> a [glycine-cleavage complex H protein] N6-[(R)-lipoyl]-L-lysine + NADH + H+ (EC 1.8.1.4)
   no enzyme is linked to this step in the database

Genes (9): QL04P088354, QL08P021213, GLDP2, QL10P046036, QL02P060797, QL02P062818, QL05P072692, QL02P099211, QL02P099920

The pathway described above is: glycine cleavage

Identifier: GLYCLEAV-PWY
Synonyms: glycine cleavage system; glycine decarboxylase complex; gcv system; glycine cleavage complex
Pathway class: Glycine Degradation
Evidence in the reference record: experimental

Summary (from the reference record of this pathway):
General Background 2-oxo acid dehydrogenase complexes convert 2-oxo acids to the corresponding acyl-CoA derivatives and produce NADH and CO2 in an irreversible reaction. Five members of this family are known at present, including the pyruvate dehydrogenase complex (PDHC), the 2-oxoglutarate dehydrogenase complex (OGDHC), the branched-chain α-keto acid dehydrogenase complex (BCDHC), the glycine cleavage complex (GDHC - this pathway), and the acetoin dehydrogenase complex (ADHC). They all function at strategic points in (usually aerobic) catabolic pathways and are subject to stringent control [PMID 9655933]. With the exception of GDHC, the 2-oxo acid dehydrogenase complexes share a common structure. They consist of three main components, namely a 2-oxo acid dehydrogenase (E1), a dihydrolipoamide acyltransferase (E2), and dihydrolipoamide dehydrogenase (E3). In Gram-positive bacteria and mitochondria, the E1 component is a heterodimer composed of two subunits, while in Gram-negative bacteria it is made of a single type of subunit. In all cases described so far, many copies of each subunit assemble to form the full complex. For example, the Escherichia coli K-12 pyruvate dehydrogenase comprises 24, 24, and 12 units of the E1, E2, and E3 components, respectively. The core of the complex is made of either 24 (Gram-negative bacteria) or 60 (mitochondria) E2 units, which contain the lipoyl active site in the form of lipoyllysine, as well as binding sites for the other two subunits. E1, which contains a thiamine diphosphate cofactor, catalyzes the binding of the 2-oxo acid to the lipoyl group of E2, which then transfers an acyl group (the nature of the acyl group depends on the particular enzyme) to coenzyme A, forming an acyl-CoA. During this transfer, the lipoyl group is reduced to dihydrolipoyl. E3 then transfers the protons to NAD, forming NADH and restoring the dihydrolipoyllysine group back to lipoyllysine. Cryoelectron microscopy of PDHC from Geobacillus stearothermophilus [PMID 12411477] and ox kidney [PMID 11752427] has revealed that the E2 inner core is surrounded by an outer shell of E1 and E3 components, with the lipoyl domains confined to the annular space between them where they must make successive journeys between the three types of active sites (E1-E3), which are physically far apart [PMID 12795594]. About This Pathway In eukaryotes the mitochondrial glycine cleavage complex (glycine decarboxylase complex) is a loosely-associated multienzyme complex that catalyzes the oxidative cleavage of glycine to carbon dioxide, ammonia, and a methylene group, in a multistep reaction (in [PMID 15791207]). The methylene group, carried by 5,10-methylenetetrahydropteroyl mono-L-glutamate, enters cellular one-carbon metabolism. In mammals, it is the primary pathway for glycine catabolism [PMID 6402507]. The glycine cleavage complex is composed of four different proteins: the P-protein (EC 1.4.4.2, glycine dehydrogenase (aminomethyl-transferring)); the T-protein (EC 2.1.2.10, aminomethyltransferase); the L-protein (EC 1.8.1.4, dihydrolipoyl dehydrogenase); and the H-protein (lipoyl-carrier protein, a non-enzyme that contains a lipoyl group that interacts successively with the three other components of the complex during the enzymatic reactions. The L-protein (also known as the E3 component) also participates in the pyruvate decarboxylation to acetyl CoA, the 2-oxoglutarate decarboxylation to succinyl-CoA, and the 2-oxoisovalerate decarboxylation to isobutanoyl-CoA multienzyme systems. In plants, this complex is known as the glycine decarboxylase complex and functions in photorespiration. Its components from the mitochondria of Pisum sativum (pea) leaf have been extensively studied [PMID 3080433] and reviewed in [PMID 11286922]. In vertebrates, the components of the glycine cleavage complex from Gallus gallus (chicken) have been well studied [PMID 1993704, 1526969, 1993703]. The glycine cleavage complex is also present in bacteria as shown here for the Escherichia coli glycine cleavage system [PMID 11495998]. In addition, components of the glycine cleavage complex have been characterized in archaea including the T-protein from Pyrococcus horikoshii [PMID 15272174] and the L-protein from halophilic archaebacteria [PMID 6426463, 8655478] (although the role of the L-protein in glycine metabolism in halophiles is unclear [PMID 8655478]). In yeast, studies have been done on the regulation of genes encoding components of the glycine cleavage complex [PMID 12702322]. In humans, non-ketotic hyperglycinemia results from deficiency-causing mutations in the genes encoding P-protein, or T-protein. This autosomal recessively inherited disorder results in accumulation of large amounts of glycine in body fluids such as plasma and cerebrospinal fluid, causing severe neurological symptoms [PMID 16450403] and in [PMID 16051266]. Mutations in gene DLD that encodes L-protein can result in lipoamide dehydrogenase deficiency, a disease with multiple physiological symptoms and significant morbidity [PMID 9934985]. Crystal structures of the components of the glycine cleavage complex have been determined from plant, animal, and bacterial sources. References include: P-protein [PMID 15791207], T-protein [PMID 15272174, 16051266], L-protein [PMID 10806386], and H-protein [PMID 10806386]. The reactions of the glycine cleavage complex are reversible, and also provide a route for glycine biosynthesis (see MetaCyc pathway glycine biosynthesis II).
